Non-homologous end-joining - Rhizobium indigoferae
KEGG pathway rif03450
Organism: Rhizobium indigoferae (Prokaryotes > Bacteria > Alphaproteobacteria > Rhizobium)
Genes are placed on KEGG's reference pathway by orthology. The organism may not use every step.
Only part of this genome's gene assignments is listed here.
Class: Genetic Information Processing > Replication and repair

[Genes]
ligD (U5G49_005050): non-homologous end-joining DNA ligase [K01971; EC 6.5.1.1]
ligD (U5G49_005158): non-homologous end-joining DNA ligase [K01971; EC 6.5.1.1]
ligD (U5G49_005602): non-homologous end-joining DNA ligase [K01971; EC 6.5.1.1]
ligD (U5G49_006076): DNA ligase D [K01971; EC 6.5.1.1]
U5G49_000301: Ku protein [K10979]
U5G49_000302: Ku protein [K10979]
U5G49_006089: Ku protein [K10979]
U5G49_006090: Ku protein [K10979]
